(S)-allantoin degradation in Aspergillus minisclerotigenes

Class: Nitrogen metabolism. Proteins placed by automatic annotation (unreviewed entries).

Sub-pathway: allantoate from (S)-allantoin
Step 1 of 1: allantoinase (EC 3.5.2.5). Genes: BDV30DRAFT_142289 (A0A5N6JL03)
  (S)-allantoin + H2O = allantoate + H(+) [RHEA:17029]
